One subsystem of EMBL GEMs Lewinella cohaerens DSM 23179, a genome-scale metabolic model of Lewinella cohaerens DSM 23179: 15 reactions and 15 genes.
The model file names no subsystems; reactions are grouped by the subsystem or pathway that their identifiers have in BiGG, VMH, KEGG or MetaCyc, so a group may be only a fragment of its pathway.

1. Allantoate amidinohydrolase  reversible, EC 3.5.3.4
   Allantoate + H2O <=> (-)-Ureidoglycolate + Urea  (cytosol)
   Genes: WP_020536645.1

2. N-Formyl-L-glutamate amidohydrolase, EC 3.5.1.68
   H2O + N-Formyl-L-glutamate => Formate + L-Glutamate + 2 H+  (cytosol)

3. Histidinol-phosphate transaminase, EC 2.6.1.9
   L-Glutamate + 3-(Imidazol-4-yl)-2-oxopropyl phosphate => 2-Oxoglutarate + L-Histidinol phosphate  (cytosol)
   Genes: WP_020537352.1

4. Histidinol-phosphatase, EC 3.1.3.15
   H2O + L-Histidinol phosphate => L-Histidinol + Phosphate  (cytosol)
   Genes: WP_020535741.1 or WP_020537353.1

5. Histidinol dehydrogenase, EC 1.1.1.23
   H2O + L-Histidinol + 2 NAD+ => 3 H+ + L-Histidine + 2 NADH  (cytosol)
   Genes: WP_020537351.1

6. Histidase r, EC 4.3.1.3
   L-Histidine => Ammonium + Urocanate  (cytosol)
   Genes: WP_020536917.1

7. Urocanase, EC 4.2.1.49
   H2O + Urocanate => 4-Imidazolone-5-propanoate  (cytosol)
   Genes: WP_020536916.1

8. Imidazolonepropionase, EC 3.5.2.7
   H2O + 4-Imidazolone-5-propanoate => H+ + N-Formimidoyl-L-glutamate  (cytosol)
   Genes: WP_020536915.1 or WP_020538334.1

9. Phosphoribosylpyrophosphate synthetase, EC 2.7.6.1
   ATP + Alpha-D-Ribose 5-phosphate <=> AMP + H+ + 5-Phospho-alpha-D-ribose 1-diphosphate  (cytosol)
   Genes: WP_020534852.1 or WP_020537279.1

10. ATP phosphoribosyltransferase, EC 2.4.2.17
   ATP + 5-Phospho-alpha-D-ribose 1-diphosphate => Diphosphate + 1-(5-Phosphoribosyl)-ATP  (cytosol)
   Genes: WP_020537350.1

11. Phosphoribosyl-ATP pyrophosphatase, EC 3.6.1.31
   H2O + 1-(5-Phosphoribosyl)-ATP => H+ + Diphosphate + 1-(5-Phosphoribosyl)-AMP  (cytosol)
   Genes: WP_020537358.1

12. Phosphoribosyl-AMP cyclohydrolase, EC 3.5.4.19
   H2O + 1-(5-Phosphoribosyl)-AMP => 1-(5-Phosphoribosyl)-5-[(5-phosphoribosylamino)methylideneamino]imidazole-4-carboxamide  (cytosol)
   Genes: WP_020537358.1

13. 1-(5-phosphoribosyl)-5-[(5-phosphoribosylamino)methylideneamino)imidazole-4-carboxamide isomerase, EC 5.3.1.16
   1-(5-Phosphoribosyl)-5-[(5-phosphoribosylamino)methylideneamino]imidazole-4-carboxamide <=> 5-[(5-phospho-1-deoxyribulos-1-ylamino)methylideneamino]-1-(5-phosphoribosyl)imidazole-4-carboxamide  (cytosol)
   Genes: WP_020537355.1

14. Imidazole-glycerol-3-phosphate synthase, EC 4.1.3.-
   L-Glutamine + 5-[(5-phospho-1-deoxyribulos-1-ylamino)methylideneamino]-1-(5-phosphoribosyl)imidazole-4-carboxamide => 5-Amino-1-(5-Phospho-D-ribosyl)imidazole-4-carboxamide + D-erythro-1-(Imidazol-4-yl)glycerol 3-phosphate + L-Glutamate + H+  (cytosol)
   Genes: WP_020537356.1

15. Imidazoleglycerol-phosphate dehydratase, EC 4.2.1.19
   D-erythro-1-(Imidazol-4-yl)glycerol 3-phosphate => H2O + 3-(Imidazol-4-yl)-2-oxopropyl phosphate  (cytosol)
   Genes: WP_020537353.1

Genes: WP_020536645.1, WP_020537350.1, WP_020536917.1, WP_020537351.1, WP_020535741.1, WP_020537353.1, WP_020537352.1, WP_020537356.1, WP_020536915.1, WP_020538334.1, WP_020537358.1, WP_020537355.1, WP_020534852.1, WP_020537279.1, WP_020536916.1

Subsystem: Histidine metabolism